One subsystem of AGORA2 Enterococcus sp C1, a genome-scale metabolic model of Enterococcus sp C1, version 2.01: 8 reactions and 8 genes.

1. acyl-carrier protein synthase, EC 2.7.8.7
   apoprotein + CoA → acyl carrier protein + H+ + adenosine 3,5-bismonophosphate(4-)  (cytosol)
   Genes: YS9_RS08465

2. 2 dehydropantoate 2 reductase, EC 1.1.1.169
   2-Dehydropantoate + H+ + NADPH ⇌ NADP+ + (R)-Pantoate  (cytosol)
   Genes: YS9_RS13330 or YS9_RS08915

3. Pantothenate Kinase, EC 2.7.1.33
   ATP + (R)-Pantothenate → D-4-Phosphopantothenate + ADP + H+  (cytosol)
   Genes: YS9_RS01340

4. Phosphopantothenate-Cysteine Ligase, EC 6.3.2.-, 6.3.2.5
   D-4-Phosphopantothenate + ATP + L-cysteine → N-((R)-4-Phosphopantothenoyl)-L-cysteine + AMP + H+ + Diphosphate  (cytosol)
   Genes: YS9_RS12225

5. Phosphopantothenoylcysteine Decarboxylase, EC 4.1.1.36
   N-((R)-4-Phosphopantothenoyl)-L-cysteine + H+ → CO2 + Pantetheine 4-phosphate  (cytosol)
   Genes: YS9_RS12225 and YS9_RS12220

6. Phosphopantetheine Adenylyltransferase (Ec 2.7.7.3)
   ATP + H+ + Pantetheine 4-phosphate → Dephospho-CoA + Diphosphate  (cytosol)
   Genes: YS9_RS10420

7. Dephospho Coenzyme A Kinase, EC 2.7.1.24
   ATP + Dephospho-CoA → ADP + CoA + H+  (cytosol)
   Genes: YS9_RS10360

8. (R)-4-Phosphopantothenate:L-Cysteine Ligase Ec:6.3.2.5
   D-4-Phosphopantothenate + CTP + L-cysteine → N-((R)-4-Phosphopantothenoyl)-L-cysteine + CMP + H+ + Diphosphate  (cytosol)
   Genes: YS9_RS12225

Subsystem: CoA synthesis